Vesicle trafficking > post-Golgi trafficking > clathrin coated vesicle (CCV) machinery > CCV plasma membrane detachment
Ceratophyllum demersum, MapMan bin assignment (PLAZA 5.0)

Identifier: 22.3.1.9
Parent bin: Vesicle trafficking > post-Golgi trafficking > clathrin coated vesicle (CCV) machinery
Child terms with annotated genes: Vesicle trafficking > post-Golgi trafficking > clathrin coated vesicle (CCV) machinery > CCV plasma membrane detachment > dynamin (DRP2) (1)

Vesicle trafficking > post-Golgi trafficking > clathrin coated vesicle (CCV) machinery > CCV plasma membrane detachment > dynamin (DRP2) (1):
- CDE07G0866
